EMBL GEMs Vulgatibacter incomptus DSM 27710, a genome-scale metabolic model of Vulgatibacter incomptus DSM 27710: subsystems with one or two reactions
The model file names no subsystems; reactions are grouped by the subsystem or pathway that their identifiers have in BiGG, VMH, KEGG or MetaCyc, so a group may be only a fragment of its pathway.

Benzoate degradation
- CoA + 3-Oxoadipyl-CoA => Acetyl-CoA + Succinyl-CoA in the cytosol. 3-oxoadipyl-CoA thiolase (EC 2.3.1.174), encoded by WP_050724569.1 or WP_050725215.1.

Aminosugars metabolism
- N-Acetyl-D-glucosamine 6-phosphate <=> N-Acetyl-D-glucosamine 1-phosphate in the cytosol. Phosphoacetylglucosamine mutase (EC 5.4.2.3), no gene assigned.

Nucleotides
- DAMP + DATP <=> 2 DADP in the cytosol. Adenylate kinase (d form), encoded by WP_050727506.1.

Thiamine metabolism
- 5-amino-1-(5-phospho-D-ribosyl)imidazole + 2 H+ => 4-Amino-5-hydroxymethyl-2-methylpyrimidine + Glycolaldehyde + Phosphate in the cytosol. 4 amino 5 hydroxymethyl 2 methylpyrimidine synthetase, encoded by WP_082343392.1.
- H2O + Thiamin => 4-Amino-5-hydroxymethyl-2-methylpyrimidine + 4-Methyl-5-(2-hydroxyethyl)-thiazole + H+ in the cytosol. Thiaminase (EC 3.5.99.2), no gene assigned.

Coenzymes and prosthetic groups
- 5-amino-1-(5-phospho-D-ribosyl)imidazole + H2O => 4-Amino-5-hydroxymethyl-2-methylpyrimidine + Glycolaldehyde + 0.5 O2 + Phosphate in the cytosol. 4 amino 5 hydroxymethyl 2 methylpyrimidine synthetase, encoded by WP_082343392.1.

IMP Biosynthesis
- 5-amino-1-(5-phospho-D-ribosyl)imidazole + CO2 <=> 5-amino-1-(5-phospho-D-ribosyl)imidazole-4-carboxylate + H+ in the cytosol. Phosphoribosylaminoimidazole carboxylase (EC 4.1.1.21), encoded by WP_050725467.1.

Amino Acid Metabolism
- L-Alanine + H2O + NAD+ => H+ + NADH + Ammonium + Pyruvate in the cytosol. L-alanine dehydrogenase (EC 1.4.1.1), encoded by WP_050725948.1.
- N2-Acetyl-L-ornithine + L-Glutamate <=> N-Acetyl-L-glutamate + Ornithine in the cytosol. Ornithine transacetylase (EC 2.3.1.35), encoded by WP_050724864.1.

Stickland Reaction
- 2-Oxoglutarate + D-Alanine <=> D-Glutamate + Pyruvate in the cytosol. D-alanine transaminase (EC 2.6.1.21), no gene assigned.

Glycerolipid metabolism
- D-Glyceraldehyde + H+ + NADPH => Glycerol + NADP+ in the cytosol. Alcohol dehydrogenase  glycerol  NADP (EC 1.1.1.72), encoded by WP_050726689.1 or WP_050727200.1.
- D-Glyceraldehyde + H2O + NAD+ => (R)-Glycerate + 2 H+ + NADH in the cytosol. D-Glyceraldehyde dehydrogenase (EC 1.2.1.3), encoded by WP_050724570.1.

Redox Metabolism
- Formaldehyde + H2O + NAD+ => Formate + 2 H+ + NADH in the cytosol. Aldehyde dehydrogenase  formaldehyde  NAD (EC 1.2.1.46), encoded by WP_050724570.1.

Ubiquinone Biosynthesis
- 2-Demethylmenaquinone 8 + S-Adenosyl-L-methionine + H+ => S-Adenosyl-L-homocysteine + Menaquinol 8 in the cytosol. S-adenosylmethione:2-demthylmenaquinone methyltransferase (menaquinone 8), encoded by WP_050724363.1.

Respiratory chain
- 2 H+ [cytosol] + 2 Ferricytochrome c-553 [cytosol] + Menaquinol 6 [cytosol] => 4 H+ [extracellular space] + Menaquinone 6 [cytosol] + 2 Ferrocytochrome c-553 [cytosol]. BC10 new, no gene assigned.
- NADP+ + Reduced ferredoxin <=> H+ + NADPH + Oxidized ferredoxin in the cytosol. FRDO (EC 1.18.1.2), encoded by WP_050724253.1 and WP_082343346.1.

Alternate Carbon and Nitrogen source, Amines and Polyamines Metabolism
- Betaine aldehyde + H2O + NADP+ => Glycine betaine + 2 H+ + NADPH in the cytosol. Betaine-aldehyde dehydrogenase (EC 1.2.1.8), encoded by WP_050726662.1.
- H2O + Choline sulfate => Choline + H+ + Sulfate in the cytosol. CHOLINE-SULFATASE-RXN (EC 3.1.6.6), encoded by WP_050725333.1.

ROS Detoxification
- 2 H+ + Hydrogen peroxide + 2 Ferrocytochrome c-553 => 2 H2O + 2 Ferricytochrome c-553 in the cytosol. CCP (EC 1.11.1.5), encoded by WP_050727406.1.

Other Amino Acid Metabolism
- Choline + NAD+ => Betaine aldehyde + H+ + NADH in the cytosol. Choline dehydrogenase (EC 1.1.1.1), encoded by WP_050724280.1.
- H+ + Ammonium hydroxide <=> H2O + Ammonium in the cytosol. NH4OH dissociation, no gene assigned.

Transport, ABC system
- ATP [cytosol] + H2O [cytosol] + Choline sulfate [periplasm] => ADP [cytosol] + H+ [cytosol] + Phosphate [cytosol] + Choline sulfate [cytosol]. Choline sulfate ABC transporter, no gene assigned.

Pyrimidine metabolism
- DCMP + H+ + H2O <=> DUMP + Ammonium in the cytosol. DCMP deaminase (EC 3.5.4.12), encoded by WP_082342646.1.
- Cytosine + Alpha-D-Ribose 1-phosphate => Cytidine + Phosphate in the cytosol. Pyrimidine-nucleoside phosphorylase (cytosine) (EC 2.4.2.2), encoded by WP_050724761.1.

Purine metabolism
- ATP + Deoxyguanosine => ADP + DGMP + H+ in the cytosol. Deoxyguanosine kinase (EC 2.7.1.113, 2.7.1.145, 2.7.1.74), encoded by WP_050726072.1.

UTP/CTP de novo Synthesis
- (S)-Dihydroorotate + Menaquinone 6 <=> Orotate + Menaquinol 6 in the cytosol. DHORD3 (EC 1.3.3.1), encoded by WP_050724446.1.

Nucleotides and nucleic acids
- ATP + Deoxyinosine => ADP + DIMP in the cytosol. Deoxyinosine kinase, encoded by WP_050726072.1.
- ATP + N2-Formyl-N1-(5-phospho-D-ribosyl)glycinamide + L-Glutamine + H2O => ADP + 2-(Formamido)-N1-(5-phospho-D-ribosyl)acetamidine + L-Glutamate + 2 H+ + Phosphate in the cytosol. Phosphoribosylformylglycinamidine synthase (EC 6.3.5.3), encoded by WP_050724211.1 and WP_050724212.1 and WP_050724213.1.

Polyprenyl Metabolism
- Farnesyl diphosphate + 7 Isopentenyl diphosphate => 7 Diphosphate + All trans Decaprenyl diphosphate in the cytosol. Decaprenyl synthase (EC 2.5.1.91), encoded by WP_050725685.1.
- Isopentenyl diphosphate + All trans Decaprenyl diphosphate => Diphosphate + Undecaprenyl diphosphate in the cytosol. Undecaprenyl-diphosphate synthase, encoded by WP_050725685.1.

Phosphate and sulfur
- O2 + Flavin mononucleotide reduced + Hexanesulfonate => FMN + H+ + H2O + Sulfite + Hexanal in the cytosol. FMN dependent monooxygenase  hexanesulfonate, no gene assigned.
- O2 + Taurine + Flavin mononucleotide reduced => FMN + H+ + H2O + Sulfite + Aminoacetaldehyde in the cytosol. FMN dependent monooxygenase  taurine, no gene assigned.

Glycolysis
- FAD [cytosol] + D-Gluconate [periplasm] <=> FADH2 [cytosol] + 2-Dehydro-D-gluconate [periplasm]. GADktpp (EC 1.1.99.3), encoded by WP_050726337.1 and WP_082343032.1.

One carbon pool by folate
- 5,6,7,8-Tetrahydrofolate + S Aminomethyldihydrolipoylprotein => 5,10-Methylenetetrahydrofolate + Ammonium + Dihydrolipolprotein in the cytosol. Glycine cleavage complex (EC 2.1.2.10), encoded by WP_050724346.1.

Glyoxylate and dicarboxylate metabolism
- Glycolate + O2 => Glyoxylate + Hydrogen peroxide in the cytosol. Glycolate oxidase (EC 1.1.3.15), encoded by WP_050725361.1.
- Glyoxylate + H2O + NAD+ => 2 H+ + NADH + Oxalate in the cytosol. Glyoxylate oxidase, encoded by WP_050724570.1.

Glutathione metabolism
- 2 Reduced glutathione + Hydrogen peroxide => Oxidized glutathione + 2 H2O in the cytosol. Glutathione peridoxase (EC 1.11.1.9), encoded by WP_082343274.1.

Butanoate metabolism
- CO2 + H2O <=> H+ + Bicarbonate in the cytosol. HCO3 equilibration reaction (EC 4.2.1.1), encoded by WP_050725427.1 (can also be spontaneous).

Terpenoid backbone biosynthesis
- Hydroxymethylglutaryl CoA => Acetoacetate + Acetyl-CoA in the cytosol. Hydroxymethylglutaryl-CoA lyase (EC 4.1.3.4), encoded by WP_050725251.1.

Citrate cycle (TCA cycle)
- Isocitrate + NAD+ <=> 2-Oxoglutarate + CO2 + NADH in the cytosol. Isocitrate dehydrogenase (NAD) (EC 1.1.1.41), encoded by WP_050724312.1.

Fatty acid elongation
- Acetyl-CoA + 20 H+ + 7 Malonyl-CoA + 14 NADPH => 7 CO2 + 8 CoA + 6 H2O + Hexadecanoate (n-C16:0) + 14 NADP+ in the cytosol. B-ketoacyl synthetase (palmitate, n-C16:0) (EC 2.3.1.85), encoded by WP_050725584.1 and WP_050726254.1.

Starch and sucrose metabolism
- H2O + Maltose => 2 D-Glucose in the cytosol. Alpha glucosidase (EC 3.2.1.20), encoded by WP_082343454.1.

Fructose and mannose metabolism
- GTP + H+ + D-Mannose 1-phosphate => GDP-D-mannose + Diphosphate in the cytosol. Mannose 1 phosphate guanylyltransferase (EC 2.7.7.13), encoded by WP_082343063.1.
- NAD+ + D-Sorbitol => D-Fructose + H+ + NADH in the cytosol. D sorbitol dehydrogenase  D fructose producing (EC 1.1.1.15), encoded by WP_082343303.1.

Nicotinate and nicotinamide metabolism
- H+ + Nicotinate + 5-Phospho-alpha-D-ribose 1-diphosphate => Nicotinate D-ribonucleotide + Diphosphate in the cytosol. NAPRTase (EC 2.4.2.11), encoded by WP_050724660.1.

Other
- H+ + Ammonia <=> Ammonium in the cytosol. Ammomnium proton dissociation, spontaneous (no gene).

Biomass and maintenance functions
- ATP + H2O => ADP + H+ + Phosphate in the cytosol. Nucleoside-triphosphatase (ATP) (EC 3.6.4.9), encoded by WP_050725899.1 or WP_050725973.1 or WP_050727043.1.
- ATP + H2O => ADP + H+ + Phosphate in the cytosol. ATP maintenance requirement (EC 3.6.1.15, 3.6.1.3, 3.6.1.5), spontaneous (no gene).

Folate biosynthesis
- Chorismate + Ammonium => 4-amino-4-deoxychorismate + H2O in the cytosol. PABB (EC 2.6.1.85), no gene assigned.

Propanoate metabolism
- ATP + Bicarbonate + Propanoyl-CoA => ADP + H+ + (S)-Methylmalonyl-CoA + Phosphate in the cytosol. Propionyl-CoA carboxylase (EC 6.4.1.3), encoded by WP_050725344.1 or (WP_050724295.1 and WP_050724301.1).

Secondary transporters
- H+ [extracellular space] + D-Sorbitol [extracellular space] => H+ [cytosol] + D-Sorbitol [cytosol]. D sorbitol transport in via proton symport, no gene assigned.

Sulfur metabolism
- 8 H+ + Sulfite + 6 Periplasmic cytochromes c type - reduced => 3 H2O + Hydrogen sulfide + 6 Periplasmic cytochromes c type oxidized in the periplasm. Sulfite reductase (cytochrome) periplasmic, encoded by WP_050726295.1.

Cofactor and Prosthetic Group Metabolism
- Hydrogen peroxide + Reduced thioredoxin => 2 H2O + Oxidized thioredoxin in the cytosol. Hydrogen peroxide reductase (thioredoxin) (EC 1.11.1.16), encoded by (WP_050725038.1 and WP_050725547.1) or (WP_050725038.1 and WP_082343131.1).

ATP-driven transport
- ATP [cytosol] + H2O [cytosol] + L-Threonine [extracellular space] => ADP [cytosol] + H+ [cytosol] + Phosphate [cytosol] + L-Threonine [cytosol]. L-threonine transport via ABC system, encoded by WP_050727151.1 and WP_050727152.1 and WP_050727153.1 and WP_050727154.1 and WP_082343299.1.

Tryptophan metabolism
- 2-Oxoglutarate + L-Tryptophan <=> L-Glutamate + Indolepyruvate in the cytosol. Tryptophan transaminase (EC 2.6.1.27), encoded by WP_050724518.1 or WP_050726369.1.

Aminosugar metabolism
- H2O + UDP-N-acetyl-D-glucosamine => N-Acetyl-D-mannosamine + H+ + UDP in the cytosol. UDP-N-acetyl-D-glucosamine 2-epimerase (Hydrolysis) (EC 5.1.3.7), encoded by WP_082343447.1.